Pentose phosphate pathway in Pseudorhodoplanes sinuspersici RIPI110
Subsystem of EMBL GEMs Pseudorhodoplanes sinuspersici RIPI110, a genome-scale metabolic model of Pseudorhodoplanes sinuspersici RIPI110. It holds 9 reactions and 7 genes.
The model file names no subsystems; reactions are grouped by the subsystem or pathway that their identifiers have in BiGG, VMH, KEGG or MetaCyc, so a group may be only a fragment of its pathway.

- 6-Phospho-D-gluconate → 2-Dehydro-3-deoxy-D-gluconate 6-phosphate + H2O in the cytosol. 6-phosphogluconate dehydratase (EC 4.2.1.12), encoded by WP_086088997.1.
- 2-Dehydro-3-deoxy-D-gluconate 6-phosphate → Glyceraldehyde 3-phosphate + Pyruvate in the cytosol. 2-dehydro-3-deoxy-phosphogluconate aldolase (EC 4.1.2.55), encoded by WP_086088274.1.
- Glyceraldehyde 3-phosphate + Sedoheptulose 7-phosphate ⇌ D-Erythrose 4-phosphate + D-Fructose 6-phosphate in the cytosol. Transaldolase (EC 2.2.1.2), encoded by WP_086089118.1.
- Sedoheptulose 1,7-bisphosphate ⇌ Dihydroxyacetone phosphate + D-Erythrose 4-phosphate in the cytosol. Sedoheptulose 1,7-bisphosphate D-glyceraldehyde-3-phosphate-lyase (EC 4.1.2.13), no gene assigned.
- D-Erythrose 4-phosphate + D-Xylulose 5-phosphate ⇌ D-Fructose 6-phosphate + Glyceraldehyde 3-phosphate in the cytosol. Transketolase (EC 2.2.1.1), encoded by WP_086086787.1.
- Alpha-D-Ribose 5-phosphate + D-Xylulose 5-phosphate ⇌ Glyceraldehyde 3-phosphate + Sedoheptulose 7-phosphate in the cytosol. Transketolase (EC 2.2.1.1), encoded by WP_086086787.1.
- Alpha-D-Ribose 5-phosphate ⇌ D-Ribulose 5-phosphate in the cytosol. Ribose-5-phosphate isomerase (EC 5.3.1.6), encoded by WP_086089499.1.
- D-Ribulose 5-phosphate ⇌ D-Xylulose 5-phosphate in the cytosol. Ribulose 5-phosphate 3-epimerase (EC 5.1.3.1), encoded by WP_086089554.1.
- H2O + Sedoheptulose 1,7-bisphosphate → Phosphate + Sedoheptulose 7-phosphate in the cytosol. Sedoheptulose-bisphosphatase (EC 3.1.3.37), encoded by WP_086091639.1.

Genes: WP_086088274.1, WP_086088997.1, WP_086089554.1, WP_086089499.1, WP_086091639.1, WP_086089118.1, WP_086086787.1